FAD biosynthesis in Methanolobus zinderi

Class: Cofactor biosynthesis. Proteins placed by automatic annotation (unreviewed entries).

Sub-pathway: FAD from FMN
Step 1 of 1: FAD synthase (EC 2.7.7.2). Genes: ribL (HWN40_08075, A0A7D5E870)
  FMN + ATP + H(+) = FAD + diphosphate [RHEA:17237]
